EMBL GEMs Sphingomonas taxi ATCC 55669: Glycolysis / Gluconeogenesis
Organism: Sphingomonas taxi ATCC 55669
21 reactions and 23 genes.
The model file names no subsystems; reactions are grouped by the subsystem or pathway that their identifiers have in BiGG, VMH, KEGG or MetaCyc, so a group may be only a fragment of its pathway.

reaction | equation | compartment | EC | gene rule | PMID
ALCD2y: Alcohol dehydrogenase (ethanol, NADP) | Ethanol + NADP+ <-> Acetaldehyde + H+ + NADPH | cytosol | 1.1.1.1, 1.1.1.184, 1.1.1.2 | WP_038659522.1 | -
ENO: Enolase | D-Glycerate 2-phosphate <-> H2O + Phosphoenolpyruvate | cytosol | 4.2.1.11 | WP_038660852.1 | -
PYK: Pyruvate kinase | ADP + H+ + Phosphoenolpyruvate -> ATP + Pyruvate | cytosol | 2.7.1.40 | WP_038659984.1 or WP_038664282.1 | -
LDH_L: L-lactate dehydrogenase | L-Lactate + NAD+ <-> H+ + NADH + Pyruvate | cytosol | 1.1.1.27 | - | -
POR_syn: Pyruvate-ferredoxin oxidoreductase | CoA + Pyruvate + 2 Oxidized ferredoxin -> Acetyl-CoA + CO2 + H+ + 2 Reduced ferredoxin | cytosol | 1.2.7.1, 1.2.7.11 | - | -
FBA: Fructose-bisphosphate aldolase | D-Fructose 1,6-bisphosphate <-> Dihydroxyacetone phosphate + Glyceraldehyde 3-phosphate | cytosol | 4.1.2.13 | WP_038660349.1 | -
TPI: Triose-phosphate isomerase | Dihydroxyacetone phosphate <-> Glyceraldehyde 3-phosphate | cytosol | 5.3.1.1 | WP_038660224.1 or WP_038660358.1 | -
GAPD: Glyceraldehyde-3-phosphate dehydrogenase | Glyceraldehyde 3-phosphate + NAD+ + Phosphate <-> 3-Phospho-D-glyceroyl phosphate + H+ + NADH | cytosol | 1.2.1.59 | WP_038660361.1 | -
PGK: Phosphoglycerate kinase | 3-Phospho-D-glycerate + ATP <-> 3-Phospho-D-glyceroyl phosphate + ADP | cytosol | 2.7.2.3 | WP_038660358.1 | -
FBP: Fructose-bisphosphatase | D-Fructose 1,6-bisphosphate + H2O -> D-Fructose 6-phosphate + Phosphate | cytosol | 3.1.3.11 | WP_038659446.1 or WP_038661185.1 | -
G6PI3: Glucose 6 phosphate isomerase | Beta D glucose 6 phosphate <-> D-Fructose 6-phosphate | cytosol | 5.3.1.9 | WP_038663079.1 | -
PGI: Glucose-6-phosphate isomerase | D-Glucose 6-phosphate <-> D-Fructose 6-phosphate | cytosol | 5.3.1.9 | WP_038663079.1 | -
HEX1: Hexokinase (D-glucose:ATP) | ATP + D-Glucose -> ADP + D-Glucose 6-phosphate + H+ | cytosol | 2.7.1.2 | WP_038659153.1 or WP_038659969.1 | -
PEPCK_re: PEPCK re | GTP + Oxaloacetate -> CO2 + GDP + Phosphoenolpyruvate | cytosol | 4.1.1.32 | WP_038666310.1 | -
PGM: Phosphoglycerate mutase | D-Glycerate 2-phosphate <-> 3-Phospho-D-glycerate | cytosol | 5.4.2.12 | WP_038660543.1 or WP_038661584.1 or WP_038664381.1 | -
GLBRAN2: 1,4-alpha-glucan branching enzyme (glycogen -> bglycogen) | Glycogen -> Branching glycogen | cytosol | 2.4.1.18 | WP_038659544.1 | -
GLCP2: Glycogen phosphorylase | Branching glycogen + Phosphate -> D-Glucose 1-phosphate | cytosol | 2.4.1.1 | WP_038659541.1 | -
GLGC: Glucose-1-phosphate adenylyltransferase | ATP + D-Glucose 1-phosphate + H+ -> ADPglucose + Diphosphate | cytosol | 2.7.7.27 | WP_038659547.1 or WP_041394046.1 | -
GLCS1: Glycogen synthase (ADPGlc) | ADPglucose -> ADP + Glycogen + H+ | cytosol | 2.4.1.21 | WP_038659550.1 | -
GLCP: Glycogen phosphorylase | Glycogen + Phosphate -> D-Glucose 1-phosphate | cytosol | - | WP_038659541.1 | -
GLDBRAN2: Glycogen debranching enzyme (bglycogen -> glycogen) | Branching glycogen -> Glycogen | cytosol | 2.4.1.18 | WP_052075812.1 | -

Genes: WP_038659522.1, WP_038660852.1, WP_038660349.1, WP_038659446.1, WP_038661185.1, WP_038663079.1, WP_038660361.1, WP_038659544.1, WP_038659541.1, WP_038659550.1, WP_052075812.1, WP_038659547.1, WP_041394046.1, WP_038659153.1, WP_038659969.1, WP_038666310.1, WP_038660358.1, WP_038660543.1, WP_038661584.1, WP_038664381.1, WP_038659984.1, WP_038664282.1, WP_038660224.1